sterol:steryl ester interconversion (yeast) in Fucus serratus
Subsystem of 16bestgem Fucus serratus MALE, a genome-scale metabolic model of Fucus serratus. It holds 4 reactions and 12 genes.

- oleoyl-CoA + lanosterol => lanosteryl oleate + CoA in the cytosol. lanosterol O-acyltransferase, encoded by (F_serratus_M_contig475_14268_1 and F_serratus_M_contig3289_10565_1 and F_serratus_M_contig3289_10564_1 and F_serratus_M_contig475_14267_1 and F_serratus_M_contig1364_2673_1) or (F_serratus_M_contig2066_6321_1).
- lanosteryl oleate + H2O => lanosterol + oleate + H+ in the cytosol. lanosterol esterase, encoded by (F_serratus_M_contig2135_6631_1) or (F_serratus_M_contig45_13681_1) or (F_serratus_M_contig2135_6630_1 and F_serratus_M_contig2135_6629_1 and F_serratus_M_contig2156_6691_1 and F_serratus_M_contig266_8494_1 and F_serratus_M_contig2135_6631_1) or (F_serratus_M_contig2135_6629_1 and F_serratus_M_contig266_8494_1 and F_serratus_M_contig2135_6630_1 and F_serratus_M_contig2156_6691_1).
- oleoyl-CoA + ergosterol => ergosteryl oleate + CoA in the cytosol. ergosterol O-acyltransferase, encoded by (F_serratus_M_contig475_14268_1 and F_serratus_M_contig3289_10565_1 and F_serratus_M_contig3289_10564_1 and F_serratus_M_contig475_14267_1 and F_serratus_M_contig1364_2673_1) or (F_serratus_M_contig2066_6321_1).
- ergosteryl oleate + H2O => ergosterol + oleate + H+ in the cytosol. ergosterol esterase, encoded by (F_serratus_M_contig45_13681_1) or (F_serratus_M_contig2135_6630_1 and F_serratus_M_contig2135_6629_1 and F_serratus_M_contig2156_6691_1 and F_serratus_M_contig266_8494_1 and F_serratus_M_contig2135_6631_1) or (F_serratus_M_contig2135_6631_1) or (F_serratus_M_contig2135_6629_1 and F_serratus_M_contig266_8494_1 and F_serratus_M_contig2135_6630_1 and F_serratus_M_contig2156_6691_1).